Organism: Saccharum spontaneum
Source: MapMan bin assignment (PLAZA 5.0)

Genes assigned to this bin (7):
Sspon.07G0000660-1A, Sspon.08G0012360-1A, Sspon.07G0000660-1P, Sspon.07G0000660-3D, Sspon.08G0012360-2B, Sspon.08G0012360-3D, Sspon.07G0000660-2B

MapMan bin: Cell cycle organisation > mitosis and meiosis > meiotic recombination > meiotic crossover > class I interference-sensitive crossover pathway > SHOC1-PTD heterodimer > component PTD
Identifier: 13.3.5.5.1.4.1
Parent bin: Cell cycle organisation > mitosis and meiosis > meiotic recombination > meiotic crossover > class I interference-sensitive crossover pathway > SHOC1-PTD heterodimer
